MapMan bin: Chromatin organisation > post-translational histone modification > histone deacetylation
Species: Populus trichocarpa
Database: MapMan bin assignment (PLAZA 5.0)
Identifier: 12.3.2
Parent bin: Chromatin organisation > post-translational histone modification
Child terms with annotated genes: Chromatin organisation > post-translational histone modification > histone deacetylation > HD1 histone deacetylase family (30); Chromatin organisation > post-translational histone modification > histone deacetylation > HD2 histone deacetylase (3); Chromatin organisation > post-translational histone modification > histone deacetylation > SIRTUIN histone deacetylase (2)

Chromatin organisation > post-translational histone modification > histone deacetylation > HD1 histone deacetylase family (30):
- LOC18100651 (histone deacetylase 2)
- LOC7479143 (histone deacetylase 14, chloroplastic)
- LOC18110927 (uncharacterized LOC18110927)
- LOC18099565 (WD40 repeat-containing protein HOS15)
- LOC7493532 (histone deacetylase 5)
- LOC7453794 (histone deacetylase 6)
- LOC7491105 (histone deacetylase 8)
- LOC18110919 (uncharacterized LOC18110919)
- LOC7490755 (histone deacetylase 9)
- LOC18097043 (uncharacterized LOC18097043)
- LOC7483776 (uncharacterized LOC7483776)
- LOC112323303 (uncharacterized LOC112323303)
- Potri.014G074000
- LOC7472754 (uncharacterized LOC7472754)
- Potri.005G088101
- LOC18098185 (histone deacetylase 19)
- LOC7461733 (histone deacetylase complex subunit SAP18)
- LOC7465827 (histone deacetylase complex subunit SAP18)
- LOC7456903 (histone deacetylase 6)
- LOC7496475 (histone deacetylase 19)
- LOC7487094 (histone deacetylase 15)
- LOC7463023 (uncharacterized LOC7463023)
- LOC18105004 (uncharacterized LOC18105004)
- LOC7484105 (uncharacterized LOC7484105)
- LOC7468404 (uncharacterized LOC7468404)
- LOC7460792 (paired amphipathic helix protein Sin3-like 4)
- LOC7469070 (paired amphipathic helix protein Sin3-like 4)
- LOC18095308 (paired amphipathic helix protein Sin3-like 2)
- LOC18101163 (WD40 repeat-containing protein HOS15)
- LOC7479891 (uncharacterized LOC7479891)

Chromatin organisation > post-translational histone modification > histone deacetylation > HD2 histone deacetylase (3):
LOC18097993, LOC18100075, LOC7474933

Chromatin organisation > post-translational histone modification > histone deacetylation > SIRTUIN histone deacetylase (2):
LOC7485113, LOC7479161
